Pyruvate metabolism in Helicobacter suis HS1
Subsystem of EMBL GEMs Helicobacter suis HS1, a genome-scale metabolic model of Helicobacter suis HS1. It holds 6 reactions and 2 genes.
The model file names no subsystems; reactions are grouped by the subsystem or pathway that their identifiers have in BiGG, VMH, KEGG or MetaCyc, so a group may be only a fragment of its pathway.

1. Acetate kinase, EC 2.7.2.15
   Acetate + ATP <=> Acetyl phosphate + ADP  (cytosol)

2. Phosphotransacetylase, EC 2.3.1.8
   Acetyl-CoA + Phosphate <=> Acetyl phosphate + CoA  (cytosol)
   Genes: WP_006564166.1

3. D-lactate dehydrogenase, EC 1.1.1.28
   D-Lactate + NAD+ <=> H+ + NADH + Pyruvate  (cytosol)

4. Succinyl-CoA:acetate CoA transferase, EC 2.8.3.18
   Acetate + Succinyl-CoA <=> Acetyl-CoA + Succinate  (cytosol)

5. Alcohol dehydrogenase  reverse rxn  acetaldehyde   ethanol, EC 1.1.1.71
   Acetaldehyde + H+ + NADH => Ethanol + NAD+  (cytosol)
   Genes: adhP

6. Alcohol dehydrogenase (ethanol), EC 1.1.1.71
   Ethanol + NAD+ <=> Acetaldehyde + H+ + NADH  (cytosol)
   Genes: adhP